MapMan bin: Protein homeostasis > autophagy > nucleation complexes > complex-II component VPS38/UVRAG
Species: Durio zibethinus
Database: MapMan bin assignment (PLAZA 5.0)
Identifier: 19.3.2.6
Parent bin: Protein homeostasis > autophagy > nucleation complexes

Genes assigned to this bin (3):
- Duzib212G0483
- Duzib212G1026
- Duzib151G0803
